RNA biosynthesis > RNA polymerase III-dependent transcription > TFIIIc transcription factor complex > component TFC7/Tau55
Panicum hallii, MapMan bin assignment (PLAZA 5.0)

Identifier: 15.4.4.5
Parent bin: RNA biosynthesis > RNA polymerase III-dependent transcription > TFIIIc transcription factor complex

Genes assigned to this bin (1):
- Pahal.7G230000
